Glutathione metabolism in Peptoniphilus raoultii
Subsystem of 1776387.3 (emmamglass/ProbioticsAndWomensHealth), a genome-scale metabolic model of Peptoniphilus raoultii. It holds 5 reactions and 4 genes.
The model file names no subsystems; reactions are grouped by the subsystem or pathway that their identifiers have in BiGG, VMH, KEGG or MetaCyc, so a group may be only a fragment of its pathway.
The model names genes by KEGG entries, such as phar:NCTC13077_00292. These are probably homologs, not this organism's own genes.

reaction | equation | compartment | EC | gene rule | PMID
rxn11997_c: (5-Glutamyl)-peptide:amino-acid 5-glutamyltransferase | R-S-Glutathione + H2O <=> R-S-Cysteinylglycine + L-Glutamate | cytosol | 2.3.2.2 | phar:NCTC13077_00292 or teq:TEQUI_1548 | -
rxn33431_c: Glutathione Gamma-Glutamylaminopeptidase | H2O + GSH <=> L-Glutamate + Cys-Gly | cytosol | 2.3.2.2, 3.4.19.13 | phar:NCTC13077_00292 or teq:TEQUI_1548 | -
rxn05952_c: Glutathione:L-Amino-Acid 5-Glutamyltransferase | L-Amino acid + GSH <=> (5-L-Glutamyl)-L-amino acid + Cys-Gly | cytosol | 2.3.2.2 | phar:NCTC13077_00292 or teq:TEQUI_1548 | -
rxn32991_c: L-cysteinylglycine dipeptidase | H2O + Cys-Gly <=> Glycine + L-Cysteine | cytosol | 3.4.11.1, 3.4.11.2, 3.4.11.23 | tid:Thein_1728 or phar:NCTC13077_00119 | -
rxn31689_c: Cytosol Aminopeptidase | H2O + R-S-Cysteinylglycine <=> R-S-Alanine + Glycine | cytosol | 3.4.11.1, 3.4.11.2, 3.4.11.23 | tid:Thein_1728 or phar:NCTC13077_00119 | -